Organism: Helcobacillus massiliensis UMB10441, genome GCF_033106145.1 (Actinomycetota); 6 of 46 orthologous groups of one pathway present.

- Cas3, CRISPR-Cas type I system-associated endonuclease/helicase Cas3 (COG1203): R3I40_RS09805 (WP_317699966.1, 950 aa)
- Cas1, CRISPR-Cas system-associated integrase Cas1 (COG1518): R3I40_RS09775 (WP_317699965.1, 322 aa)
- Cas5, CRISPR/Cas system-associated protein Cas5, RAMP superfamily (COG1688): R3I40_RS09785 (WP_239376545.1, 235 aa)
- Cas6e, CRISPR-Cas system endoribonuclease Cas6e, RAMP superfamily (COG5934): R3I40_RS09790 (WP_239376544.1, 376 aa)
- Cas8e, CRISPR-Cas system type I-E effector complex large subunit Cas8e (COG5942): R3I40_RS09800 (WP_285261863.1, 554 aa)
- Cse2gr11, CRISPR-Cas system type I-E effector complex small subunit Cse2 (COG5949): R3I40_RS09795 (WP_275436784.1, 220 aa)
Not found in this genome: Csm5 (COG1332), Cmr4 (COG1336), Csm3 (COG1337), Cas2 (COG1343), Cas10 (COG1353), Cmr1 (COG1367), Csm2 (COG1421), Cas4 (COG1468), Csx1 (COG1517), Csm4 (COG1567), Cas6 (COG1583), Cmr6 (COG1604), Cmr3 (COG1769), Cas7 (COG1857), Cas3 (COG2254), Cmr5 (COG3337), Csa3 (COG3415), Cas9 (COG3513), Cas7 (COG3649), Csm6 (COG4006), Cas4 (COG4343), Cas6a (COG5551), Cas10d (COG5930), Cas12a (COG5931), Cas3f (COG5932), Cas5f (COG5933), Cas6f (COG5935), Cas7f (COG5936), Cas8a4 (COG5937), Cas8b1 (COG5938), Cas8b2 (COG5939), Cas8b3 (COG5940), Cas8c (COG5941), Cas8f (COG5943), Cas8g1 (COG5944), Csb1gr7 (COG5945), Csb5gr5 (COG5946), Csc1gr5 (COG5947), Csc2gr7 (COG5948), Csx10gr5 (COG5950)

Pathway or system: CRISPR-Cas system.
